Type IV secretion system in Akkermansia muciniphila ATCC BAA-835

Genome GCF_000020225.1 (Verrucomicrobiota); 1 of 18 orthologous groups present.

- TraF, Type IV secretion/DNA transfer system protease TraF (COG4959): AMUC_RS12840 (WP_042448113.1, 427 aa)
Not found in this genome: VirB1 (COG6031), VirB2 (COG3838), VirB3 (COG3702), VirB4 (COG3451), VirB5 (COG6032), VirB6 (COG3704), VirB7 (COG6033), VirB8 (COG3736), VirB9 (COG3504), VirB10 (COG2948), VirB11 (COG0630), VirD2 (COG3843), VirD4 (COG3505), VirJ (COG3946), TrbD (COG5268), TrbF (COG3701), TrbL (COG3846)
